# Novobiocin biosynthesis - Leptotrichia hofstadii
KEGG pathway lhf00401
Organism: Leptotrichia hofstadii (Prokaryotes > Bacteria > Fusobacteriota > Leptotrichia)
Genes are placed on KEGG's reference pathway by orthology. The organism may not use every step.
Only part of this genome's gene assignments is listed here.
Class: Metabolism > Biosynthesis of other secondary metabolites

## Reactions
  L-Tyrosine <=> 3-(4-Hydroxyphenyl)pyruvate. L-Tyrosine + 2-Oxoglutarate <=> 3-(4-Hydroxyphenyl)pyruvate + L-Glutamate (R00734, EC 2.6.1.1, 2.6.1.9). Catalysed by aspartate aminotransferase: JCM16775_1283; histidinol-phosphate aminotransferase: JCM16775_1316.
  Prephenate => 3-(4-Hydroxyphenyl)pyruvate. Prephenate + NAD+ <=> 3-(4-Hydroxyphenyl)pyruvate + CO2 + NADH + H+ (R01728, EC 1.3.1.12). Catalysed by prephenate dehydrogenase: JCM16775_0433.
